Cell Envelope Biosynthesis in Enterococcus canis NBRC 100695
Subsystem of EMBL GEMs Enterococcus canis NBRC 100695, a genome-scale metabolic model of Enterococcus canis NBRC 100695. It holds 90 reactions and 30 genes.
The model file names no subsystems; reactions are grouped by the subsystem or pathway that their identifiers have in BiGG, VMH, KEGG or MetaCyc, so a group may be only a fragment of its pathway.

reaction | equation | compartment | EC | gene rule | PMID
3OAR40: 3-oxoacyl-[acyl-carrier-protein] reductase (n-C4:0) | Acetoacetyl-ACP + H+ + NADPH <=> (3R)-3-Hydroxyacyl-[acyl-carrier protein] + NADP+ | cytosol | 1.1.1.100 | WP_067390910.1 or WP_067393439.1 | -
3HAD40: 3-hydroxyacyl-[acyl-carrier-protein] dehydratase (n-C4:0) | (3R)-3-Hydroxyacyl-[acyl-carrier protein] => But-2-enoyl-[acyl-carrier protein] + H2O | cytosol | 4.2.1.58 | WP_067390902.1 | -
EAR40x: Enoyl-[acyl-carrier-protein] reductase (NADH) (n-C4:0) | But-2-enoyl-[acyl-carrier protein] + H+ + NADH => Butyryl-ACP (n-C4:0ACP) + NAD+ | cytosol | 2.3.1.- | WP_067390916.1 | -
3OAS60: 3-oxoacyl-[acyl-carrier-protein] synthase (n-C6:0) | Butyryl-ACP (n-C4:0ACP) + H+ + Malonyl-[acyl-carrier protein] => 3-Oxohexanoyl-[acyl-carrier protein] + Acyl carrier protein + CO2 | cytosol | 2.3.1.86 | WP_067393886.1 | -
3OAR60: 3-oxoacyl-[acyl-carrier-protein] reductase (n-C6:0) | 3-Oxohexanoyl-[acyl-carrier protein] + H+ + NADPH <=> (R)-3-Hydroxyhexanoyl-[acyl-carrier protein] + NADP+ | cytosol | 2.3.1.86 | WP_067390910.1 or WP_067393439.1 | -
3HAD60: 3-hydroxyacyl-[acyl-carrier-protein] dehydratase (n-C6:0) | (R)-3-Hydroxyhexanoyl-[acyl-carrier protein] => H2O + Trans-Hex-2-enoyl-[acyl-carrier protein] | cytosol | 4.2.1.59 | WP_067390902.1 | -
EAR60x: Enoyl-[acyl-carrier-protein] reductase (NADH) (n-C6:0) | H+ + NADH + Trans-Hex-2-enoyl-[acyl-carrier protein] => Hexanoyl-ACP (n-C6:0ACP) + NAD+ | cytosol | 2.3.1.- | WP_067390916.1 | -
3OAS80: 3-oxoacyl-[acyl-carrier-protein] synthase (n-C8:0) | H+ + Hexanoyl-ACP (n-C6:0ACP) + Malonyl-[acyl-carrier protein] => 3-Oxooctanoyl-[acyl-carrier protein] + Acyl carrier protein + CO2 | cytosol | 2.3.1.86 | WP_067393886.1 | -
3OAR80: 3-oxoacyl-[acyl-carrier-protein] reductase (n-C8:0) | 3-Oxooctanoyl-[acyl-carrier protein] + H+ + NADPH <=> (R)-3-Hydroxyoctanoyl-[acyl-carrier protein] + NADP+ | cytosol | 2.3.1.86 | WP_067390910.1 or WP_067393439.1 | -
3HAD80: 3-hydroxyacyl-[acyl-carrier-protein] dehydratase (n-C8:0) | (R)-3-Hydroxyoctanoyl-[acyl-carrier protein] => H2O + Trans-Oct-2-enoyl-[acyl-carrier protein] | cytosol | 4.2.1.59 | WP_067390902.1 | -
EAR80x: Enoyl-[acyl-carrier-protein] reductase (NADH) (n-C8:0) | H+ + NADH + Trans-Oct-2-enoyl-[acyl-carrier protein] => NAD+ + Octanoyl-ACP (n-C8:0ACP) | cytosol | 2.3.1.- | WP_067390916.1 | -
3OAS100: 3-oxoacyl-[acyl-carrier-protein] synthase (n-C10:0) | H+ + Malonyl-[acyl-carrier protein] + Octanoyl-ACP (n-C8:0ACP) => 3-Oxodecanoyl-[acyl-carrier protein] + Acyl carrier protein + CO2 | cytosol | 2.3.1.86 | WP_067393886.1 | -
3OAR100: 3-oxoacyl-[acyl-carrier-protein] reductase (n-C10:0) | 3-Oxodecanoyl-[acyl-carrier protein] + H+ + NADPH <=> (R)-3-Hydroxydecanoyl-[acyl-carrier protein] + NADP+ | cytosol | 2.3.1.86 | WP_067390910.1 or WP_067393439.1 | -
3HAD100: 3-hydroxyacyl-[acyl-carrier-protein] dehydratase (n-C10:0) | (R)-3-Hydroxydecanoyl-[acyl-carrier protein] => H2O + Trans-Dec-2-enoyl-[acyl-carrier protein] | cytosol | 4.2.1.59 | WP_067390902.1 | -
EAR100x: Enoyl-[acyl-carrier-protein] reductase (NADH) (n-C10:0) | H+ + NADH + Trans-Dec-2-enoyl-[acyl-carrier protein] => Decanoyl-ACP (n-C10:0ACP) + NAD+ | cytosol | 2.3.1.- | WP_067390916.1 | -
3OAS120: 3-oxoacyl-[acyl-carrier-protein] synthase (n-C12:0) | Decanoyl-ACP (n-C10:0ACP) + H+ + Malonyl-[acyl-carrier protein] => 3-Oxododecanoyl-[acyl-carrier protein] + Acyl carrier protein + CO2 | cytosol | 2.3.1.86 | WP_067393886.1 | -
3OAR120: 3-oxoacyl-[acyl-carrier-protein] reductase (n-C12:0) | 3-Oxododecanoyl-[acyl-carrier protein] + H+ + NADPH <=> (R)-3-Hydroxydodecanoyl-[acyl-carrier protein] + NADP+ | cytosol | 2.3.1.86 | WP_067390910.1 or WP_067393439.1 | -
3HAD120: 3-hydroxyacyl-[acyl-carrier-protein] dehydratase (n-C12:0) | (R)-3-Hydroxydodecanoyl-[acyl-carrier protein] => H2O + Trans-Dodec-2-enoyl-[acyl-carrier protein] | cytosol | 4.2.1.59 | WP_067390902.1 | -
EAR120x: Enoyl-[acyl-carrier-protein] reductase (NADH) (n-C12:0) | H+ + NADH + Trans-Dodec-2-enoyl-[acyl-carrier protein] => Dodecanoyl-ACP (n-C12:0ACP) + NAD+ | cytosol | 2.3.1.- | WP_067390916.1 | -
3OAS140: 3-oxoacyl-[acyl-carrier-protein] synthase (n-C14:0) | Dodecanoyl-ACP (n-C12:0ACP) + H+ + Malonyl-[acyl-carrier protein] => 3-Oxotetradecanoyl-[acyl-carrier protein] + Acyl carrier protein + CO2 | cytosol | 2.3.1.86 | WP_067393886.1 | -
3OAR140: 3-oxoacyl-[acyl-carrier-protein] reductase (n-C14:0) | 3-Oxotetradecanoyl-[acyl-carrier protein] + H+ + NADPH <=> (R)-3-Hydroxytetradecanoyl-[acyl-carrier protein] + NADP+ | cytosol | 2.3.1.86 | WP_067390910.1 or WP_067393439.1 | -
3HAD140: 3-hydroxyacyl-[acyl-carrier-protein] dehydratase (n-C14:0) | (R)-3-Hydroxytetradecanoyl-[acyl-carrier protein] => H2O + Trans-Tetradec-2-enoyl-[acyl-carrier protein] | cytosol | 4.2.1.59 | WP_067390902.1 | -
EAR140x: Enoyl-[acyl-carrier-protein] reductase (NADH) (n-C14:0) | H+ + NADH + Trans-Tetradec-2-enoyl-[acyl-carrier protein] => Myristoyl-ACP (n-C14:0ACP) + NAD+ | cytosol | 2.3.1.- | WP_067390916.1 | -
3OAS160: 3-oxoacyl-[acyl-carrier-protein] synthase (n-C16:0) | H+ + Malonyl-[acyl-carrier protein] + Myristoyl-ACP (n-C14:0ACP) => 3-Oxohexadecanoyl-[acyl-carrier protein] + Acyl carrier protein + CO2 | cytosol | 2.3.1.86 | WP_067393886.1 | -
3OAR160: 3-oxoacyl-[acyl-carrier-protein] reductase (n-C16:0) | 3-Oxohexadecanoyl-[acyl-carrier protein] + H+ + NADPH <=> R-3-hydroxypalmitoyl-[acyl-carrier protein] + NADP+ | cytosol | 2.3.1.86 | WP_067390910.1 or WP_067393439.1 | -
3HAD160: 3-hydroxyacyl-[acyl-carrier-protein] dehydratase (n-C16:0) | R-3-hydroxypalmitoyl-[acyl-carrier protein] => H2O + Trans-Hexadec-2-enoyl-[acyl-carrier protein] | cytosol | 4.2.1.59 | WP_067390902.1 | -
EAR160x: Enoyl-[acyl-carrier-protein] reductase (NADH) (n-C16:0) | H+ + NADH + Trans-Hexadec-2-enoyl-[acyl-carrier protein] => NAD+ + Palmitoyl-ACP (n-C16:0ACP) | cytosol | 1.3.1.9 | WP_067390916.1 | -
3OAS180: 3-oxoacyl-[acyl-carrier-protein] synthase (n-C18:0) | H+ + Malonyl-[acyl-carrier protein] + Palmitoyl-ACP (n-C16:0ACP) => 3-Oxooctadecanoyl-[acyl-carrier protein] + Acyl carrier protein + CO2 | cytosol | 2.3.1.41 | WP_067393886.1 | -
3OAR180: 3-oxoacyl-[acyl-carrier-protein] reductase (n-C18:0) | 3-Oxooctadecanoyl-[acyl-carrier protein] + H+ + NADPH <=> (R)-3-Hydroxyoctadecanoyl-[acyl-carrier protein] + NADP+ | cytosol | 1.1.1.100 | WP_067390910.1 or WP_067393439.1 | -
3HAD180: 3-hydroxyacyl-[acyl-carrier-protein] dehydratase (n-C18:0) | (R)-3-Hydroxyoctadecanoyl-[acyl-carrier protein] => H2O + Trans-octadec-2-enoyl-[acyl-carrier protein] | cytosol | 4.2.1.61 | WP_067390902.1 | -
EAR180x: Enoyl-[acyl-carrier-protein] reductase (NADH) (n-C18:0) | H+ + NADH + Trans-octadec-2-enoyl-[acyl-carrier protein] => NAD+ + Octadecanoyl-ACP (n-C18:0ACP) | cytosol | 1.3.1.9 | WP_067390916.1 | -
AACPS3: Acyl-[acyl-carrier-protein] synthetase  (n-C16:0) | Acyl carrier protein + ATP + Hexadecanoate (n-C16:0) => AMP + Palmitoyl-ACP (n-C16:0ACP) + Diphosphate | cytosol | 6.2.1.20 | - | -
AACPS4: Acyl-[acyl-carrier-protein] synthetase  (n-C16:1) | Acyl carrier protein + ATP + Hexadecenoate (n-C16:1) => AMP + Cis-hexadec-9-enoyl-[acyl-carrier protein] (n-C16:1) + Diphosphate | cytosol | - | - | -
3OAS181: 3-oxoacyl-[acyl-carrier-protein] synthase (n-C18:1) | H+ + Cis-hexadec-9-enoyl-[acyl-carrier protein] (n-C16:1) + Malonyl-[acyl-carrier protein] => 3-oxo-cis-vacc-11-enoyl-[acyl-carrier protein] + Acyl carrier protein + CO2 | cytosol | 2.3.1.179 | WP_067393886.1 | -
3OAR181: 3-oxoacyl-[acyl-carrier-protein] reductase (n-C18:1) | 3-oxo-cis-vacc-11-enoyl-[acyl-carrier protein] + H+ + NADPH => (R)-3-hydroxy-cis-vacc-11-enoyl-[acyl-carrier protein] + NADP+ | cytosol | 1.1.1.100 | WP_067390910.1 or WP_067393439.1 | -
3HAD181: 3-hydroxyacyl-[acyl-carrier-protein] dehydratase (n-C18:1) | (R)-3-hydroxy-cis-vacc-11-enoyl-[acyl-carrier protein] => H2O + Trans-3-cis-11-vacceoyl-[acyl-carrier protein] | cytosol | 4.2.1.61 | WP_067390902.1 | -
EAR181x: Enoyl-[acyl-carrier-protein] reductase (NADH) (n-C18:1) | H+ + NADH + Trans-3-cis-11-vacceoyl-[acyl-carrier protein] => NAD+ + Cis-octadec-11-enoyl-[acyl-carrier protein] (n-C18:1) | cytosol | 1.3.1.9 | WP_067390916.1 | -
AACPS6: Acyl-[acyl-carrier-protein] synthetase  (n-C18:0) | Acyl carrier protein + ATP + Octadecanoate (n-C18:0) => AMP + Octadecanoyl-ACP (n-C18:0ACP) + Diphosphate | cytosol | 6.2.1.20 | - | -
T2DECAI: Trans-2-decenoyl-ACP isomerase | Trans-Dec-2-enoyl-[acyl-carrier protein] <=> Cis-dec-3-enoyl-[acyl-carrier protein] (n-C10:1) | cytosol | - | - | -
3OAS121: 3-oxoacyl-[acyl-carrier-protein] synthase (n-C12:1) | Cis-dec-3-enoyl-[acyl-carrier protein] (n-C10:1) + H+ + Malonyl-[acyl-carrier protein] => 3-oxo-cis-dodec-5-enoyl-[acyl-carrier protein] + Acyl carrier protein + CO2 | cytosol | 2.3.1.41 | WP_067393886.1 | -
3OAR121: 3-oxoacyl-[acyl-carrier-protein] reductase (n-C12:1) | 3-oxo-cis-dodec-5-enoyl-[acyl-carrier protein] + H+ + NADPH => (R)-3-hydroxy-cis-dodec-5-enoyl-[acyl-carrier protein] + NADP+ | cytosol | 1.1.1.100 | WP_067390910.1 or WP_067393439.1 | -
3HAD121: 3-hydroxyacyl-[acyl-carrier-protein] dehydratase (n-C12:1) | (R)-3-hydroxy-cis-dodec-5-enoyl-[acyl-carrier protein] => H2O + Trans-3-cis-5-dodecenoyl-[acyl-carrier protein] | cytosol | 4.2.1.61 | WP_067390902.1 | -
EAR121x: Enoyl-[acyl-carrier-protein] reductase (NADH) (n-C12:1) | H+ + NADH + Trans-3-cis-5-dodecenoyl-[acyl-carrier protein] => Cis-dodec-5-enoyl-[acyl-carrier protein] (n-C12:1) + NAD+ | cytosol | 1.3.1.9 | WP_067390916.1 | -
3OAS141: 3-oxoacyl-[acyl-carrier-protein] synthase (n-C14:1) | Cis-dodec-5-enoyl-[acyl-carrier protein] (n-C12:1) + H+ + Malonyl-[acyl-carrier protein] => 3-oxo-cis-myristol-7-eoyl-[acyl-carrier protein] + Acyl carrier protein + CO2 | cytosol | 2.3.1.41 | WP_067393886.1 | -
3OAR141: 3-oxoacyl-[acyl-carrier-protein] reductase (n-C14:1) | 3-oxo-cis-myristol-7-eoyl-[acyl-carrier protein] + H+ + NADPH => (R)-3-hydroxy-cis-myristol-7-eoyl-[acyl-carrier protein] + NADP+ | cytosol | 1.1.1.100 | WP_067390910.1 or WP_067393439.1 | -
3HAD141: 3-hydroxyacyl-[acyl-carrier-protein] dehydratase (n-C14:1) | (R)-3-hydroxy-cis-myristol-7-eoyl-[acyl-carrier protein] => H2O + Trans-3-cis-7-myristoleoyl-[acyl-carrier protein] | cytosol | 4.2.1.61 | WP_067390902.1 | -
EAR141x: Enoyl-[acyl-carrier-protein] reductase (NADH) (n-C14:1) | H+ + NADH + Trans-3-cis-7-myristoleoyl-[acyl-carrier protein] => NAD+ + Cis-tetradec-7-enoyl-[acyl-carrier protein] (n-C14:1) | cytosol | 1.3.1.9 | WP_067390916.1 | -
3OAS161: 3-oxoacyl-[acyl-carrier-protein] synthase (n-C16:1) | H+ + Malonyl-[acyl-carrier protein] + Cis-tetradec-7-enoyl-[acyl-carrier protein] (n-C14:1) => 3-oxo-cis-palm-9-eoyl-[acyl-carrier protein] + Acyl carrier protein + CO2 | cytosol | 2.3.1.41 | WP_067393886.1 | -
3OAR161: 3-oxoacyl-[acyl-carrier-protein] reductase (n-C16:1) | 3-oxo-cis-palm-9-eoyl-[acyl-carrier protein] + H+ + NADPH => (R)-3-hydroxy-cis-palm-9-eoyl-[acyl-carrier protein] + NADP+ | cytosol | 1.1.1.100 | WP_067390910.1 or WP_067393439.1 | -
3HAD161: 3-hydroxyacyl-[acyl-carrier-protein] dehydratase (n-C16:1) | (R)-3-hydroxy-cis-palm-9-eoyl-[acyl-carrier protein] => H2O + Trans-3-cis-9-palmitoleoyl-[acyl-carrier protein] | cytosol | 4.2.1.61 | WP_067390902.1 | -
EAR161x: Enoyl-[acyl-carrier-protein] reductase (NADH) (n-C16:1) | H+ + NADH + Trans-3-cis-9-palmitoleoyl-[acyl-carrier protein] => Cis-hexadec-9-enoyl-[acyl-carrier protein] (n-C16:1) + NAD+ | cytosol | 1.3.1.9 | WP_067390916.1 | -
ALAALAr: D-alanine-D-alanine ligase (reversible) | 2 D-Alanine + ATP <=> ADP + D-Alanyl-D-alanine + H+ + Phosphate | cytosol | 6.3.2.4 | WP_067393320.1 or WP_067394024.1 | -
UGMDDS: UDP-N-acetylmuramoyl-L-alanyl-D-glutamyl-meso-2,6-diaminopimeloyl-D-alanyl-D-alanine synthetase | D-Alanyl-D-alanine + ATP + UDP-N-acetylmuramoyl-L-alanyl-D-gamma-glutamyl-meso-2,6-diaminopimelate => ADP + H+ + Phosphate + UDP-N-acetylmuramoyl-L-alanyl-D-glutamyl-meso-2,6-diaminopimeloyl-D-alanyl-D-alanine | cytosol | 6.3.2.10 | WP_067393317.1 | -
PAPPT3: Phospho-N-acetylmuramoyl-pentapeptide-transferase (meso-2,6-diaminopimelate) | Undecaprenyl phosphate + UDP-N-acetylmuramoyl-L-alanyl-D-glutamyl-meso-2,6-diaminopimeloyl-D-alanyl-D-alanine => Undecaprenyl-diphospho-N-acetylmuramoyl-L-alanyl-D-glutamyl-meso-2,6-diaminopimeloyl-D-alanyl-D-alanine + UMP | cytosol | 2.7.8.13 | WP_067395336.1 | -
UAGPT3: UDP-N-acetylglucosamine-N-acetylmuramyl-(pentapeptide)pyrophosphoryl-undecaprenol N-acetylglucosamine transferase | UDP-N-acetyl-D-glucosamine + Undecaprenyl-diphospho-N-acetylmuramoyl-L-alanyl-D-glutamyl-meso-2,6-diaminopimeloyl-D-alanyl-D-alanine => H+ + Undecaprenyl-diphospho-N-acetylmuramoyl-(N-acetylglucosamine)-L-ala-D-glu-meso-2,6-diaminopimeloyl-D-ala-D-ala + UDP | cytosol | 2.4.1.227 | WP_067395333.1 | -
UAAGMDt: PBP substrate translocator | Undecaprenyl-diphospho-N-acetylmuramoyl-(N-acetylglucosamine)-L-ala-D-glu-meso-2,6-diaminopimeloyl-D-ala-D-ala [cytosol] <=> Undecaprenyl-diphospho-N-acetylmuramoyl-(N-acetylglucosamine)-L-ala-D-glu-meso-2,6-diaminopimeloyl-D-ala-D-ala [extracellular space] | several | - | - | -
MPTG2ex: Murein polymerizing transglycosylase 2 (three linked units) | Two linked disacharide pentapeptide murein units (uncrosslinked, middle of chain) + Undecaprenyl-diphospho-N-acetylmuramoyl-(N-acetylglucosamine)-L-ala-D-glu-meso-2,6-diaminopimeloyl-D-ala-D-ala => H+ + Three linked disacharide pentapeptide murein units (uncrosslinked, middle of chain) + Undecaprenyl diphosphate | extracellular space | - | WP_067395789.1 | -
MCTP2Aex: Murein crosslinking transpeptidase 1A:(A2pm->D-ala) (periplasm) | Three linked disacharide pentapeptide murein units (uncrosslinked, middle of chain) => 2 D-Alanine + Three disacharide linked murein units (pentapeptide crosslinked tetrapeptide (A2pm->D-ala) tetrapeptide corsslinked tetrapeptide (A2pm->D-ala)) (middle of chain) | extracellular space | - | WP_067395789.1 | -
MDDCP2ex: Murein D,D-carboxypeptidase (murein5px4px4p) (periplasm) | H2O + Three disacharide linked murein units (pentapeptide crosslinked tetrapeptide (A2pm->D-ala) tetrapeptide corsslinked tetrapeptide (A2pm->D-ala)) (middle of chain) => D-Alanine + Three disacharide linked murein units (tetrapeptide crosslinked tetrapeptide (A2pm->D-ala) & tetrapeptide corsslinked tetrapeptide (A2pm->D-ala)) (middle of chain) | extracellular space | 3.4.16.4 | WP_067395877.1 | -
UDCPDPex: Undecaprenyl-diphosphatase (periplasm) | H2O + Undecaprenyl diphosphate => H+ + Phosphate + Undecaprenyl phosphate | extracellular space | - | WP_067390534.1 | -
MPTGex: Murein polymerizing transglycosylase | 2 Undecaprenyl-diphospho-N-acetylmuramoyl-(N-acetylglucosamine)-L-ala-D-glu-meso-2,6-diaminopimeloyl-D-ala-D-ala => 2 H+ + Two linked disacharide pentapeptide murein units (uncrosslinked, middle of chain) + 2 Undecaprenyl diphosphate | extracellular space | - | WP_067395789.1 | -
MCTP1Aex: Murein crosslinking transpeptidase 1A:(A2pm->D-ala) (periplasm) | Two linked disacharide pentapeptide murein units (uncrosslinked, middle of chain) => D-Alanine + Two disacharide linked murein units, pentapeptide crosslinked tetrapeptide (A2pm->D-ala) (middle of chain) | extracellular space | - | WP_067395789.1 | -
MDDCP1ex: Murein D,D-carboxypeptidase (murein5px4p) (periplasm) | H2O + Two disacharide linked murein units, pentapeptide crosslinked tetrapeptide (A2pm->D-ala) (middle of chain) => D-Alanine + Two disacharide linked murein units, tetrapeptide corsslinked tetrapeptide (A2pm->D-ala) (middle of chain) | extracellular space | 3.4.16.4 | WP_067395877.1 | -
MCTP1Bex: Murein crosslinking transpeptidase 1B:(A2pm->A2pm) (periplasm) | Two linked disacharide pentapeptide murein units (uncrosslinked, middle of chain) => D-Alanyl-D-alanine + Two disacharide linked murein units, pentapeptide corsslinked tripeptide (A2pm->A2pm) (middle of chain) | extracellular space | - | WP_067395789.1 | -
MDDCP3ex: Murein D,D-carboxypeptidase (murein5p5p) (periplasm) | H2O + Two linked disacharide pentapeptide murein units (uncrosslinked, middle of chain) => D-Alanine + Two linked disacharide pentapeptide and tetrapeptide murein units (uncrosslinked, middle of chain) | extracellular space | 3.4.16.4 | WP_067395877.1 | -
MDDCP4ex: Murein D,D-carboxypeptidase (murein5p4p) (periplasm) | H2O + Two linked disacharide pentapeptide and tetrapeptide murein units (uncrosslinked, middle of chain) => D-Alanine + Two linked disacharide tetrapeptide murein units (uncrosslinked, middle of chain) | extracellular space | 3.4.16.4 | WP_067395877.1 | -
ETHAAL: Ethanolamine ammonia-lyase | Ethanolamine => Acetaldehyde + Ammonium | cytosol | 4.3.1.7 | WP_067389893.1 and WP_067389896.1 | -
FACOAE160: Fatty-acid-CoA thioesterase (hexadecanoate) | H2O + Palmitoyl-CoA (n-C16:0CoA) => CoA + H+ + Hexadecanoate (n-C16:0) | cytosol | 3.1.2.22 | WP_082703235.1 | -
FACOAE60: Fatty-acid-CoA thioesterase (hexanoate) | H2O + Hexanoyl-CoA (n-C6:0CoA) => CoA + H+ + Hexanoate (n-C6:0) | cytosol | - | - | -
FACOAL120t2pp: Fatty-acid-CoA ligase (dodecanoate transport via vectoral Co-A coupling) | ATP [cytosol] + CoA [cytosol] + Dodecanoate (n-C12:0) [periplasm] + H+ [periplasm] => AMP [cytosol] + Dodecanoyl-CoA (n-C12:0CoA) [cytosol] + H+ [cytosol] + Diphosphate [cytosol] | several | - | - | -
FACOAL140t2pp: Fatty-acid-CoA ligase (tetradecanoate transport via vectoral Co-A coupling) | ATP [cytosol] + CoA [cytosol] + H+ [periplasm] + Tetradecanoate (n-C14:0) [periplasm] => AMP [cytosol] + H+ [cytosol] + Diphosphate [cytosol] + Tetradecanoyl-CoA (n-C14:0CoA) [cytosol] | several | - | - | -
FACOAE140: Fatty-acid-CoA thioesterase (tetradecanoate) | H2O + Tetradecanoyl-CoA (n-C14:0CoA) => CoA + H+ + Tetradecanoate (n-C14:0) | cytosol | 3.1.2.2 | WP_082703235.1 | -
FACOAL141t2pp: Fatty-acid-CoA ligase (tetradecenoate transport via vectoral Co-A coupling) | ATP [cytosol] + CoA [cytosol] + H+ [periplasm] + Tetradecenoate (n-C14:1) [periplasm] => AMP [cytosol] + H+ [cytosol] + Diphosphate [cytosol] + Tetradecenoyl-CoA (n-C14:1CoA) [cytosol] | several | - | - | -
FACOAL161t2pp: Fatty-acid-CoA ligase (hexadecenoate transport via vectoral Co-A coupling) | ATP [cytosol] + CoA [cytosol] + H+ [periplasm] + Hexadecenoate (n-C16:1) [periplasm] => AMP [cytosol] + H+ [cytosol] + Hexadecenoyl-CoA (n-C16:1CoA) [cytosol] + Diphosphate [cytosol] | several | - | - | -
FACOAE161: Fatty-acid-CoA thioesterase (hexadecenoate) | H2O + Hexadecenoyl-CoA (n-C16:1CoA) => CoA + H+ + Hexadecenoate (n-C16:1) | cytosol | - | WP_082703235.1 | -
FACOAL181t2pp: Fatty-acid-CoA ligase (octadecenoate transport via vectoral Co-A coupling) | ATP [cytosol] + CoA [cytosol] + H+ [periplasm] + Octadecenoate (n-C18:1) [periplasm] => AMP [cytosol] + H+ [cytosol] + Octadecenoyl-CoA (n-C18:1CoA) [cytosol] + Diphosphate [cytosol] | several | - | - | -
G1PACT: Glucosamine-1-phosphate N-acetyltransferase | Acetyl-CoA + D-Glucosamine 1-phosphate => N-Acetyl-D-glucosamine 1-phosphate + CoA + H+ | cytosol | 2.3.1.157 | WP_071858976.1 | -
UAGDP: UDP-N-acetylglucosamine diphosphorylase | N-Acetyl-D-glucosamine 1-phosphate + H+ + UTP => Diphosphate + UDP-N-acetyl-D-glucosamine | cytosol | 2.7.7.23 | WP_071858976.1 | -
UAGCVT: UDP-N-acetylglucosamine 1-carboxyvinyltransferase | Phosphoenolpyruvate + UDP-N-acetyl-D-glucosamine => Phosphate + UDP-N-acetyl-3-O-(1-carboxyvinyl)-D-glucosamine | cytosol | 2.5.1.7 | WP_067392029.1 or WP_067392986.1 | -
UAPGR: UDP-N-acetylenolpyruvoylglucosamine reductase | H+ + NADPH + UDP-N-acetyl-3-O-(1-carboxyvinyl)-D-glucosamine => NADP+ + UDP-N-acetylmuramate | cytosol | 1.3.1.98 | WP_067395650.1 | -
UAMAS: UDP-N-acetylmuramoyl-L-alanine synthetase | L-Alanine + ATP + UDP-N-acetylmuramate => ADP + H+ + Phosphate + UDP-N-acetylmuramoyl-L-alanine | cytosol | 6.3.2.8 | WP_067391253.1 | -
UAMAGS: UDP-N-acetylmuramoyl-L-alanyl-D-glutamate synthetase | ATP + D-Glutamate + UDP-N-acetylmuramoyl-L-alanine => ADP + H+ + Phosphate + UDP-N-acetylmuramoyl-L-alanyl-D-glutamate | cytosol | 6.3.2.9 | WP_067395335.1 | -
UAAGDS: UDP-N-acetylmuramoyl-L-alanyl-D-glutamyl-meso-2,6-diaminopimelate synthetase | Meso-2,6-Diaminoheptanedioate + ATP + UDP-N-acetylmuramoyl-L-alanyl-D-glutamate => ADP + H+ + Phosphate + UDP-N-acetylmuramoyl-L-alanyl-D-gamma-glutamyl-meso-2,6-diaminopimelate | cytosol | 6.3.2.13 | WP_067395384.1 or WP_082703310.1 | -
GALUi: UTP-glucose-1-phosphate uridylyltransferase (irreversible) | D-Glucose 1-phosphate + H+ + UTP => Diphosphate + UDPglucose | cytosol | 2.7.7.9 | WP_067391880.1 or WP_067394497.1 | -
GF6PTA: Glutamine-fructose-6-phosphate transaminase | D-Fructose 6-phosphate + L-Glutamine => D-Glucosamine 6-phosphate + L-Glutamate | cytosol | 2.6.1.16 | WP_067390709.1 | -
PGAMT: Phosphoglucosamine mutase | D-Glucosamine 1-phosphate <=> D-Glucosamine 6-phosphate | cytosol | 5.4.2.10 | WP_067390715.1 | -
GLUR: Glutamate racemase | D-Glutamate <=> L-Glutamate | cytosol | 5.1.1.3 | WP_067389943.1 | -
MDDCP5ex: Murein D,D-carboxypeptidase (murein5p3p) (periplasm) | H2O + Two linked disacharide pentapeptide and tripeptide murein units (uncrosslinked, middle of chain) => D-Alanine + Two linked disacharide tetrapeptide and tripeptide murein units (uncrosslinked, middle of chain) | extracellular space | 3.4.16.4 | WP_067395877.1 | -
MI1PP: Myo-inositol 1-phosphatase | H2O + 1D-myo-Inositol 1-phosphate => Myo-Inositol + Phosphate | cytosol | 3.1.3.25 | WP_067391708.1 | -
UDCPDP: Undecaprenyl-diphosphatase | H2O + Undecaprenyl diphosphate => H+ + Phosphate + Undecaprenyl phosphate | cytosol | - | WP_067390534.1 | -

Genes: WP_067390902.1, WP_067390910.1, WP_067393439.1, WP_067393886.1, WP_067393320.1, WP_067394024.1, WP_067390916.1, WP_067389893.1, WP_067389896.1, WP_082703235.1, WP_071858976.1, WP_067391880.1, WP_067394497.1, WP_067390709.1, WP_067389943.1, WP_067395789.1, WP_067395877.1, WP_067391708.1, WP_067395336.1, WP_067390715.1, WP_067395384.1, WP_082703310.1, WP_067392029.1, WP_067392986.1, WP_067395333.1, WP_067395335.1, WP_067391253.1, WP_067395650.1, WP_067390534.1, WP_067393317.1